Organism: Solanum tuberosum
Source: MapMan bin assignment (PLAZA 5.0)

Genes assigned to this bin (1):
- LOC102588769 (mitochondrial import receptor subunit TOM5 homolog)

MapMan bin: Protein translocation > mitochondrion > outer mitochondrion membrane TOM translocation system > component Tom5
Identifier: 23.2.1.1
Parent bin: Protein translocation > mitochondrion > outer mitochondrion membrane TOM translocation system
